MapMan bin: Vesicle trafficking > exocytic trafficking > secretory vesicle trafficking > ECHIDNA-YIP trafficking complex > component ECHIDNA
Species: Brassica rapa
Database: MapMan bin assignment (PLAZA 5.0)
Identifier: 22.5.3.2.1
Parent bin: Vesicle trafficking > exocytic trafficking > secretory vesicle trafficking > ECHIDNA-YIP trafficking complex

Genes assigned to this bin (3):
- BraA06t23816Z
- BraA08t35375Z
- BraA08t35379Z
